Organism: Triticum dicoccoides
Source: MapMan bin assignment (PLAZA 5.0)

PP1-class (14):
LOC119268097 LOC119318610 LOC119274830 TRIDC4AG012730 LOC119313021 LOC119326562 LOC119318561 LOC119324756 LOC119327554 LOC119367687 TRIDC7BG004060 TRIDC3BG033080 LOC119290863 TRIDC6BG070400

PP2A-class complexes (37):
- LOC119267327 (serine/threonine protein phosphatase 2A 57 kDa regulatory subunit B')
- LOC119268956 (probable serine/threonine protein phosphatase 2A regulatory subunit B''delta)
- LOC119275197 (serine/threonine protein phosphatase 2A 57 kDa regulatory subunit B')
- LOC119276213 (serine/threonine protein phosphatase 2A 55 kDa regulatory subunit B)
- LOC119291148 (serine/threonine protein phosphatase 2A 57 kDa regulatory subunit B')
- LOC119291534 (serine/threonine-protein phosphatase PP2A-4 catalytic subunit)
- LOC119294653 (serine/threonine protein phosphatase 2A 57 kDa regulatory subunit B')
- LOC119301141 (serine/threonine-protein phosphatase 2A 65 kDa regulatory subunit A)
- LOC119308675 (serine/threonine-protein phosphatase 2A 65 kDa regulatory subunit A)
- LOC119312806 (serine/threonine protein phosphatase 2A 57 kDa regulatory subunit B')
- LOC119321308 (probable serine/threonine protein phosphatase 2A regulatory subunit B''delta)
- LOC119323028 (serine/threonine-protein phosphatase PP2A-3 catalytic subunit-like)
- LOC119328616 (serine/threonine protein phosphatase 2A 57 kDa regulatory subunit B')
- LOC119328922 (serine/threonine protein phosphatase 2A 55 kDa regulatory subunit B)
- LOC119332312 (serine/threonine protein phosphatase 2A 57 kDa regulatory subunit B')
- LOC119332502 (serine/threonine-protein phosphatase PP2A-1 catalytic subunit)
- LOC119336550 (serine/threonine protein phosphatase 2A 55 kDa regulatory subunit B)
- LOC119341419 (serine/threonine protein phosphatase 2A 57 kDa regulatory subunit B')
- LOC119355519 (serine/threonine protein phosphatase 2A 57 kDa regulatory subunit B')
- LOC119364671 (serine/threonine protein phosphatase 2A 57 kDa regulatory subunit B')
- LOC119365411 (serine/threonine protein phosphatase 2A 57 kDa regulatory subunit B')
- TRIDC1BG017110
- TRIDC1BG064760
- TRIDC3AG032040
- TRIDC4AG002800
- TRIDC4AG044460
- TRIDC4AG051480
- TRIDC5AG049470
- TRIDC5AG065260
- TRIDC5BG044740
- TRIDC5BG053270
- TRIDC5BG070200
- TRIDC6AG024470
- TRIDC6AG027410
- TRIDC6BG029740
- TRIDC6BG033560
- TRIDC7BG042970

PP4-class complex (7):
- LOC119268107 (serine/threonine-protein phosphatase 4 regulatory subunit 3B-like)
- LOC119308753 (serine/threonine-protein phosphatase PP-X isozyme 2-like)
- LOC119328667 (serine/threonine-protein phosphatase 4 regulatory subunit 2-A-like)
- LOC119336774 (serine/threonine-protein phosphatase 4 regulatory subunit 2-like)
- TRIDC1AG015310
- TRIDC1BG018580
- TRIDC3BG032980

PP5-class (2):
- LOC119267480 (serine/threonine-protein phosphatase 5-like)
- LOC119275352 (serine/threonine-protein phosphatase 5-like)

PP6-class (3):
- LOC119290245 (phytochrome-associated serine/threonine-protein phosphatase-like)
- LOC119349364 (phytochrome-associated serine/threonine-protein phosphatase 3-like)
- TRIDC3BG044170

PP7-class (2):
- TRIDC7BG022430
- TRIDC7AG031980

PPKL-class (6):
TRIDC5AG004340, TRIDC5BG004550, LOC119303010, LOC119324688, LOC119364699, TRIDC5BG058560

Shewanella-like (5):
LOC119316339, LOC119324058, TRIDC6BG049880, TRIDC4BG013320, TRIDC4AG036420

MapMan bin: Protein modification > phosphorylation > protein serine/threonine phosphatase superfamily > PPP Fe-Zn-dependent phosphatase families
Identifier: 18.4.25.1
Parent bin: Protein modification > phosphorylation > protein serine/threonine phosphatase superfamily
Child terms with annotated genes: Protein modification > phosphorylation > protein serine/threonine phosphatase superfamily > PPP Fe-Zn-dependent phosphatase families > PP1-class phosphatase (14); Protein modification > phosphorylation > protein serine/threonine phosphatase superfamily > PPP Fe-Zn-dependent phosphatase families > PP2A-class  phosphatase complexes (37); Protein modification > phosphorylation > protein serine/threonine phosphatase superfamily > PPP Fe-Zn-dependent phosphatase families > PP4-class phosphatase complex (7); Protein modification > phosphorylation > protein serine/threonine phosphatase superfamily > PPP Fe-Zn-dependent phosphatase families > PP5-class phosphatase (2); Protein modification > phosphorylation > protein serine/threonine phosphatase superfamily > PPP Fe-Zn-dependent phosphatase families > PP6-class phosphatase (3); Protein modification > phosphorylation > protein serine/threonine phosphatase superfamily > PPP Fe-Zn-dependent phosphatase families > PP7-class phosphatase (2); Protein modification > phosphorylation > protein serine/threonine phosphatase superfamily > PPP Fe-Zn-dependent phosphatase families > PPKL-class phosphatase (BSU/BSL) (6); Protein modification > phosphorylation > protein serine/threonine phosphatase superfamily > PPP Fe-Zn-dependent phosphatase families > Shewanella-like phosphatase (SLP) (5)
